# Fatty acid degradation - Candidatus Odyssella acanthamoebae
KEGG pathway paca00071
Organism: Candidatus Odyssella acanthamoebae (Prokaryotes > Bacteria > Alphaproteobacteria > Odyssella)
Projected from a reference pathway through KEGG orthologs, so not all of it need apply to this organism.
Class: Metabolism > Lipid metabolism

## Reactions
(S)-3-Hydroxyhexadecanoyl-CoA <=> 3-Oxopalmitoyl-CoA. (S)-3-Hydroxyhexadecanoyl-CoA + NAD+ <=> 3-Oxopalmitoyl-CoA + NADH + H+ (R04737, EC 1.1.1.35). Catalysed by 3-hydroxyacyl-CoA dehydrogenase: ID47_00495.
3-Oxopalmitoyl-CoA <=> Tetradecanoyl-CoA + Acetyl-CoA. Tetradecanoyl-CoA + Acetyl-CoA <=> CoA + 3-Oxopalmitoyl-CoA (R03991, EC 2.3.1.16). Catalysed by acetyl-CoA acyltransferase: ID47_00490.
(S)-3-Hydroxytetradecanoyl-CoA <=> 3-Oxotetradecanoyl-CoA. (S)-3-Hydroxytetradecanoyl-CoA + NAD+ <=> 3-Oxotetradecanoyl-CoA + NADH (R04739, EC 1.1.1.35). Catalysed by 3-hydroxyacyl-CoA dehydrogenase: ID47_00495.
3-Oxotetradecanoyl-CoA <=> Lauroyl-CoA + Acetyl-CoA. Lauroyl-CoA + Acetyl-CoA <=> CoA + 3-Oxotetradecanoyl-CoA (R03858, EC 2.3.1.16). Catalysed by acetyl-CoA acyltransferase: ID47_00490.
(S)-3-Hydroxydodecanoyl-CoA <=> 3-Oxododecanoyl-CoA. (S)-3-Hydroxydodecanoyl-CoA + NAD+ <=> 3-Oxododecanoyl-CoA + NADH + H+ (R04741, EC 1.1.1.35). Catalysed by 3-hydroxyacyl-CoA dehydrogenase: ID47_00495.
3-Oxododecanoyl-CoA <=> Decanoyl-CoA + Acetyl-CoA. Decanoyl-CoA + Acetyl-CoA <=> CoA + 3-Oxododecanoyl-CoA (R04742, EC 2.3.1.16). Catalysed by acetyl-CoA acyltransferase: ID47_00490.
(S)-Hydroxydecanoyl-CoA <=> 3-Oxodecanoyl-CoA. (S)-Hydroxydecanoyl-CoA + NAD+ <=> 3-Oxodecanoyl-CoA + NADH + H+ (R04743, EC 1.1.1.35). Catalysed by 3-hydroxyacyl-CoA dehydrogenase: ID47_00495.
3-Oxodecanoyl-CoA <=> Octanoyl-CoA + Acetyl-CoA. Octanoyl-CoA + Acetyl-CoA <=> CoA + 3-Oxodecanoyl-CoA (R03778, EC 2.3.1.16). Catalysed by acetyl-CoA acyltransferase: ID47_00490.
(S)-3-Hydroxyoctanoyl-CoA <=> 3-Oxooctanoyl-CoA. (S)-3-Hydroxyoctanoyl-CoA + NAD+ <=> 3-Oxooctanoyl-CoA + NADH + H+ (R04745, EC 1.1.1.35). Catalysed by 3-hydroxyacyl-CoA dehydrogenase: ID47_00495.
3-Oxooctanoyl-CoA <=> Hexanoyl-CoA + Acetyl-CoA. Hexanoyl-CoA + Acetyl-CoA <=> CoA + 3-Oxooctanoyl-CoA (R04747, EC 2.3.1.16). Catalysed by acetyl-CoA acyltransferase: ID47_00490.
(S)-Hydroxyhexanoyl-CoA <=> 3-Oxohexanoyl-CoA. (S)-Hydroxyhexanoyl-CoA + NAD+ <=> 3-Oxohexanoyl-CoA + NADH + H+ (R04748, EC 1.1.1.35). Catalysed by 3-hydroxyacyl-CoA dehydrogenase: ID47_00495.
3-Oxohexanoyl-CoA <=> Butanoyl-CoA + Acetyl-CoA. Acetyl-CoA + Butanoyl-CoA <=> CoA + 3-Oxohexanoyl-CoA (R01177, EC 2.3.1.16, 2.3.1.9). Catalysed by acetyl-CoA C-acetyltransferase: ID47_03805, ID47_04085; acetyl-CoA acyltransferase: ID47_00490.
(S)-3-Hydroxybutanoyl-CoA <=> Acetoacetyl-CoA. (S)-3-Hydroxybutanoyl-CoA + NAD+ <=> Acetoacetyl-CoA + NADH + H+ (R01975, EC 1.1.1.35). Catalysed by 3-hydroxyacyl-CoA dehydrogenase: ID47_00495.
Acetoacetyl-CoA <=> Acetyl-CoA. 2 Acetyl-CoA <=> CoA + Acetoacetyl-CoA (R00238, EC 2.3.1.16, 2.3.1.9). Catalysed by acetyl-CoA C-acetyltransferase: ID47_03805, ID47_04085; acetyl-CoA acyltransferase: ID47_00490.
Hexadecanoic acid <=> Palmitoyl-CoA. ATP + Hexadecanoic acid + CoA <=> AMP + Palmitoyl-CoA + Diphosphate (R01280, EC 6.2.1.3). Catalysed by long-chain-fatty-acid---CoA ligase: ID47_08910.
Acyl-carrier protein + Long-chain fatty acid <=> Long-chain acyl-[acyl-carrier protein]. ATP + Long-chain fatty acid + Acyl-carrier protein <=> AMP + Diphosphate + Long-chain acyl-[acyl-carrier protein] (R01406, EC 6.2.1.20). Catalysed by acyl-[acyl-carrier-protein]-phospholipid O-acyltransferase / long-chain-fatty-acid--[acyl-carrier-protein] ligase: ID47_11790.
Glutaryl-CoA => Crotonoyl-CoA. Glutaryl-CoA + FAD <=> FADH2 + Crotonoyl-CoA + CO2 (R02487, EC 1.3.8.6). Catalysed by glutaryl-CoA dehydrogenase: ID47_09110.

## Modules complete in this genome
beta-Oxidation, acyl-CoA synthesis (M00086)
